L-aspartate biosynthesis

Organism: Arabidopsis halleri
Source: AhalleriCyc enzyme list, placed on PMN pathways by enzyme name (computationally predicted pathway/genome database)

Steps:
1. oxaloacetate + L-glutamate <=> L-aspartate + 2-oxoglutarate (EC 2.6.1.1; ASPAMINOTRANS-RXN)
   enzyme: aspartate transaminase, encoded by Ah6G21560, Ah7G07630, Ah4G01870, Ah1G13960, Ah4G16130, Ah4G20120, Ah8G08410, Ah8G15760, Ah2G02680, Ah2G02910, Ah6G12630

Genes (11): Ah6G21560, Ah7G07630, Ah4G01870, Ah1G13960, Ah4G16130, Ah4G20120, Ah8G08410, Ah8G15760, Ah2G02680, Ah2G02910, Ah6G12630

Identifier: ASPARTATESYN-PWY
Synonyms: L-aspartate biosynthesis and degradation
Pathway class: L-aspartate Biosynthesis
Part of: superpathway of L-threonine biosynthesis; superpathway of L-isoleucine biosynthesis I
Linked pathways: L-aspartate -> L-homoserine biosynthesis -> NAD de novo biosynthesis I (from aspartate) -> Amino Acid Biosynthesis -> phosphopantothenate biosynthesis I; oxaloacetate -> TCA cycle I (prokaryotic)
Evidence in the reference record: experimental

Summary (from the reference record of this pathway):
In addition to be a building block for protein synthesis, aspartate, along with glutamate, glutamine, and asparagine are used to transport nitrogen through out the plant, and they represent 70% total free amino acids in Arabidopsis. Nitrogen is first assimilated from the soil into glutamine and glutamate via glutamine synthetase and glutamate synthase, and later into aspartate and asparagine via aspartate aminotransferase and asparagine synthetase. There are six genes in Arabidopsis that encode aspartate aminotransferase, two for the cytosolic isoform (ASP2 and ASP4), two (ASP5 and AtAAT) for the chloroplast, one (ASP1) for mitochondrial, and one (ASP3) for peroxisomal. ASP2 encodes the major cytosolic isoform. It is responsible for synthesizing the bulk of aspartate in the light, which supplies the precursor for asparagine synthesis in the dark[PMID 12068109]. The chloroplast, mitochondrial and peroxisomal isoforms, along with malate dehydrogenase, are predicted to be involved in shuttling reducing powers (NADH) between subcellular compartments via the malate-aspartate shuttle[PMID 16623902].
